Pathway: Two-component system - Skermanella mucosa
KEGG pathway smuc02020
Organism: Skermanella mucosa (Prokaryotes > Bacteria > Alphaproteobacteria > Skermanella)
Genes are placed on KEGG's reference pathway by orthology. The organism may not use every step.
Class: Environmental Information Processing > Signal transduction

Two-component signal transduction systems enable bacteria to sense, respond, and adapt to changes in their environment or in their intracellular state. Each two-component system consists of a sensor protein-histidine kinase (HK) and a response regulator (RR). In the prototypical two-component pathway, the sensor HK phosphorylates its own conserved His residue in response to a signal(s) in the environment. Subsequently, the phosphoryl group of HK is transferred onto a specific Asp residue on the RR. The activated RR can then effect changes in cellular physiology, often by regulating gene expression. Two-component pathways thus often enable cells to sense and respond to stimuli by inducing changes in transcription.

Interactions and regulation (reference wiring, genes placed by orthology)
- Orthophosphate is linked to JL100_029760 [phoR] (relation type not given).
- JL100_029760 [phoR] activates phoB and JL100_009945 [phoB1] by phosphorylation.
- JL100_009945 [phoB1] induces expression of JL100_018365 [phoD]/JL100_019305 [phoD].
- JL100_007400 [narL] group (JL100_007400 [narL], JL100_012675 [narL], JL100_017840 [narL], JL100_023750 [narL], JL100_032700 [narL]) induces expression of JL100_015440 [narG], narH, narJ and narI.
- Potassium cation is linked to JL100_004535 [envZ] (relation type not given).
- JL100_004535 [envZ] activates JL100_004540 [ompR]/JL100_035025 [ompR] by phosphorylation.
- Potassium cation activates JL100_028230 [kdpD].
- JL100_028230 [kdpD] activates JL100_028240 [kdpE] by phosphorylation.
- JL100_028240 [kdpE] induces expression of kdpA, kdpB and kdpC.
- JL100_012925 [torR] induces expression of JL100_026145 [torC].
- JL100_029210 [glnD] activates JL100_014725 [glnB].
- JL100_014725 [glnB] activates JL100_012220 [glnL].
- JL100_012220 [glnL] activates ntrC by phosphorylation.
- ntrC induces expression of glnA/JL100_018520 [glnA]/JL100_020965 [glnA].
- Nitrogen is linked to JL100_012220 [glnL] and JL100_012210 [ntrY] (relation type not given).
- JL100_012210 [ntrY] activates JL100_012205 [ntrX] by phosphorylation.
- JL100_012205 [ntrX] induces expression of nifA.
- JL100_031140 [atoC] induces expression of JL100_011140 [atoD], JL100_011145 [atoA], JL100_006460 [atoE] and bktB group (bktB, JL100_001210 [ACAT], JL100_011830 [ACAT], JL100_032160 [ACAT], JL100_034580 [ACAT]).
- Succinate/(S)-Malate/L-Aspartate is linked to JL100_000210 [dctB]/JL100_032115 [dctB] (relation type not given).
- JL100_000210 [dctB]/JL100_032115 [dctB] activates JL100_008655 [dctD]/JL100_032110 [dctD] by phosphorylation.
- JL100_008655 [dctD]/JL100_032110 [dctD] induces expression of JL100_008650 [dctA]/JL100_032170 [dctA].
- Hydrogen is linked to JL100_020160 [hupV] (relation type not given).
- JL100_009370 [chvG]/JL100_026325 [chvG] activates JL100_009365 [chvI]/JL100_026330 [chvI] by phosphorylation.
- The complex of JL100_006355 [cheA]/JL100_013485 [cheA]/JL100_024740 [cheA] + JL100_033655 [aer] group (JL100_033655 [aer], JL100_001495 [mcp], JL100_001690 [mcp], JL100_002205 [mcp], JL100_002330 [mcp], JL100_002400 [mcp], JL100_002975 [mcp], JL100_005335 [mcp], JL100_005460 [mcp], JL100_005640 [mcp], JL100_006365 [mcp], JL100_006385 [mcp], JL100_006780 [mcp], JL100_007160 [mcp], JL100_007435 [mcp], JL100_008030 [mcp], JL100_008125 [mcp], JL100_009695 [mcp], JL100_009800 [mcp], JL100_012970 [mcp], JL100_013455 [mcp], JL100_014800 [mcp], JL100_016065 [mcp], JL100_019270 [mcp], JL100_019730 [mcp], JL100_023535 [mcp], JL100_024615 [mcp], JL100_025220 [mcp], JL100_026125 [mcp], JL100_028170 [mcp], JL100_031130 [mcp], JL100_033600 [mcp], JL100_035490 [mcp], JL100_035955 [mcp]) + JL100_006360 [cheW]/JL100_013460 [cheW]/JL100_024735 [cheW] activates JL100_003325 [cheY] group (JL100_003325 [cheY], JL100_006350 [cheY], JL100_008275 [cheY], JL100_013480 [cheY], JL100_024730 [cheY], JL100_026485 [cheY]) and cheB group (cheB, JL100_006380 [cheB], JL100_021890 [cheB], JL100_021895 [cheB], JL100_024725 [cheB]) by phosphorylation.
- cheB group inhibits JL100_033655 [aer] group by demethylation.
- JL100_006370 [cheR] group (JL100_006370 [cheR], JL100_013475 [cheR], JL100_021900 [cheR], JL100_024720 [cheR]) activates JL100_033655 [aer] group by methylation.
- JL100_006875 [divK]/JL100_017175 [divK] activates JL100_001655 [pleC].
- JL100_006875 [divK]/JL100_017175 [divK] indirectly inhibits JL100_024350 [cckA].
- JL100_024350 [cckA] activates JL100_024745 [chpT] by phosphorylation.
- JL100_024745 [chpT] activates JL100_024715 [ctrA] by phosphorylation.
- JL100_001655 [pleC] activates JL100_006880 [pleD] by phosphorylation.
- JL100_006880 [pleD] is linked to 3',5'-Cyclic diGMP (relation type not given).
- Oxygen is linked to JL100_019560 [fixL] (relation type not given).
- JL100_019560 [fixL] activates JL100_019565 [fixJ] by phosphorylation.
- JL100_019565 [fixJ] induces expression of nifA.
- cis-11-Methyl-2-dodecenoic acid/12-Methyltetradecanoic acid is linked to JL100_024230 [rpfC] (relation type not given).
- JL100_024230 [rpfC] activates JL100_011510 [rpfG]/JL100_017065 [rpfG] by phosphorylation.
- JL100_024230 [rpfC] dissociates from JL100_002770 [rpfF].
- JL100_011510 [rpfG]/JL100_017065 [rpfG] acts indirectly on rpoN.
- JL100_003000 [regB] activates JL100_003005 [regA] by phosphorylation.
- JL100_003005 [regA] induces expression of pufM group (pufM, pufL, JL100_008940 [pufA], JL100_008935 [pufB]), puhA, JL100_001060 [CYC] group (JL100_001060 [CYC], JL100_001325 [CYC], JL100_002145 [CYC], JL100_005275 [CYC], JL100_024925 [CYC], JL100_027945 [CYC], JL100_028155 [CYC], JL100_029155 [CYC], JL100_032455 [CYC]), nifA, petA, JL100_004410 [CYTB], JL100_004415 [CYC1], ccoN, ccoO, JL100_000235 [ccoQ], ccoP, JL100_005050 [cydA] and cydB.

Genes
- JL100_029760: PAS domain-containing sensor histidine kinase [K07636; EC 2.7.13.3]
- phoB (JL100_029790): phosphate regulon transcriptional regulator PhoB [K07657]
- JL100_009945: response regulator [K07658]
- JL100_018365: alkaline phosphatase family protein [K01113; EC 3.1.3.1]
- JL100_019305: alkaline phosphatase D family protein [K01113; EC 3.1.3.1]
- pstS (JL100_011940): phosphate ABC transporter substrate-binding protein PstS [K02040]
- JL100_029765: PstS family phosphate ABC transporter substrate-binding protein [K02040]
- pstS (JL100_030650): phosphate ABC transporter substrate-binding protein PstS [K02040]
- JL100_004535: HAMP domain-containing protein [K07638; EC 2.7.13.3]
- JL100_004540: response regulator transcription factor [K07659]
- JL100_035025: response regulator [K07659]
- JL100_003910: DegQ family serine endoprotease [K04771; EC 3.4.21.107]
- JL100_012415: DegQ family serine endoprotease [K04771; EC 3.4.21.107]
- JL100_013070: DegQ family serine endoprotease [K04771; EC 3.4.21.107]
- JL100_015800: DegQ family serine endoprotease [K04771; EC 3.4.21.107]
- JL100_000525: copper-binding protein [K07810]
- JL100_000515: efflux RND transporter periplasmic adaptor subunit [K07798]
- JL100_000520: efflux RND transporter permease subunit [K07787]
- JL100_001330: flagellin [K02406]
- JL100_015575: hypothetical protein [K02406]
- JL100_022795: hypothetical protein [K02406]
- JL100_024595: hypothetical protein [K02406]
- JL100_028100: hypothetical protein [K02406]
- JL100_030335: hypothetical protein [K02405]
- motA (JL100_002120): flagellar motor stator protein MotA [K02556]
- motA (JL100_008475): flagellar motor stator protein MotA [K02556]
- JL100_028230: sensor histidine kinase KdpD [K07646; EC 2.7.13.3]
- JL100_028240: response regulator [K07667]
- kdpA (JL100_028215): potassium-transporting ATPase subunit KdpA [K01546]
- kdpB (JL100_028220): potassium-transporting ATPase subunit KdpB [K01547; EC 7.2.2.6]
- kdpC (JL100_028225): potassium-transporting ATPase subunit KdpC [K01548]
- JL100_012925: response regulator transcription factor [K07772]
- JL100_026145: NapC/NirT family cytochrome c [K03532]
- JL100_022900: tripartite tricarboxylate transporter permease [K07793]
- JL100_031180: tripartite tricarboxylate transporter permease [K07793]
- JL100_031885: tripartite tricarboxylate transporter permease [K07793]
- JL100_032915: tripartite tricarboxylate transporter permease [K07793]
- JL100_033410: tripartite tricarboxylate transporter permease [K07793]
- JL100_036180: tripartite tricarboxylate transporter permease [K07793]
- JL100_019665: tripartite tricarboxylate transporter TctB family protein [K07794]
- JL100_022905: tripartite tricarboxylate transporter TctB family protein [K07794]
- JL100_031890: tripartite tricarboxylate transporter TctB family protein [K07794]
- JL100_033415: tripartite tricarboxylate transporter TctB family protein [K07794]
- JL100_036175: tripartite tricarboxylate transporter TctB family protein [K07794]
- JL100_019660: tripartite tricarboxylate transporter substrate binding protein [K07795]
- JL100_029000: tripartite tricarboxylate transporter substrate binding protein [K07795]
- JL100_031895: tripartite tricarboxylate transporter substrate binding protein [K07795]
- JL100_033420: tripartite tricarboxylate transporter substrate binding protein [K07795]
- JL100_036170: tripartite tricarboxylate transporter substrate binding protein [K07795]
- JL100_001860: COX15/CtaA family protein [K02259; EC 1.17.99.9]
- dnaA (JL100_000005): chromosomal replication initiator protein DnaA [K02313]
- JL100_009370: HAMP domain-containing histidine kinase [K14980; EC 2.7.13.3]
- JL100_026325: sensor histidine kinase [K14980; EC 2.7.13.3]
- JL100_009365: response regulator transcription factor [K14981]
- JL100_026330: response regulator transcription factor [K14981]
- ddpX (JL100_029660): D-alanyl-D-alanine dipeptidase [K08641; EC 3.4.13.22]
- JL100_004085: CoA ester lyase [K01644; EC 4.1.3.34]
- JL100_031830: CoA ester lyase [K01644; EC 4.1.3.34]
- oxlT (JL100_033700): oxalate/formate MFS antiporter [K08177]
- JL100_007400: response regulator transcription factor [K07684]
- JL100_012675: response regulator transcription factor [K07684]
- JL100_017840: response regulator transcription factor [K07684]
- JL100_023750: response regulator transcription factor [K07684]
- JL100_032700: response regulator transcription factor [K07684]
- JL100_021520: response regulator transcription factor [K07685]
- JL100_015440: nitrate reductase subunit alpha [K00370; EC 1.7.5.1, 1.7.99.-]
- narH (JL100_015445): nitrate reductase subunit beta [K00371; EC 1.7.5.1, 1.7.99.-]
- narI (JL100_015455): respiratory nitrate reductase subunit gamma [K00374; EC 1.7.5.1, 1.7.99.-]
- narJ (JL100_015450): nitrate reductase molybdenum cofactor assembly chaperone [K00373]
- JL100_014135: histidine kinase [K07675; EC 2.7.13.3]
- JL100_017205: fatty acid desaturase [K10255; EC 1.14.19.23, 1.14.19.45]
- JL100_033970: Flp family type IVb pilin [K02651]
- cpaB (JL100_033980): Flp pilus assembly protein CpaB [K02279]
- JL100_033985: type II and III secretion system protein family protein [K02280]
- JL100_033995: AAA family ATPase [K02282]
- JL100_034000: CpaF family protein [K02283; EC 7.4.2.8]
- JL100_034005: type II secretion system F family protein [K12510]
- JL100_034010: type II secretion system F family protein [K12511]
- JL100_029210: [protein-PII] uridylyltransferase [K00990; EC 2.7.7.59]
- JL100_014725: P-II family nitrogen regulator [K04751]
- JL100_012220: PAS domain-containing protein [K07708; EC 2.7.13.3]
- ntrC (JL100_012215): nitrogen regulation protein NR(I) [K07712]
- glnA (JL100_014730): type I glutamate--ammonia ligase [K01915; EC 6.3.1.2]
- JL100_018520: glutamine synthetase beta-grasp domain-containing protein [K01915; EC 6.3.1.2]
- JL100_020965: glutamine synthetase family protein [K01915; EC 6.3.1.2]
- JL100_012210: PAS domain-containing sensor histidine kinase [K13598; EC 2.7.13.3]
- JL100_012205: sigma-54 dependent transcriptional regulator [K13599]
- nifA (JL100_002490): nif-specific transcriptional activator NifA [K02584]
- JL100_031140: sigma-54 dependent transcriptional regulator [K07714]
- JL100_011140: 3-oxoacid CoA-transferase subunit A [K01034; EC 2.8.3.8, 2.8.3.9]
- JL100_011145: 3-oxoacid CoA-transferase subunit B [K01035; EC 2.8.3.8, 2.8.3.9]
- JL100_006460: short-chain fatty acid transporter [K02106]
- JL100_001210: acetyl-CoA C-acetyltransferase [K00626; EC 2.3.1.9]
- JL100_011830: acetyl-CoA C-acetyltransferase [K00626; EC 2.3.1.9]
- bktB (JL100_022735): beta-ketothiolase BktB [K00626; EC 2.3.1.9]
- JL100_032160: acetyl-CoA C-acetyltransferase [K00626; EC 2.3.1.9]
- JL100_034580: acetyl-CoA acetyltransferase [K00626; EC 2.3.1.9]
- JL100_000210: sensor histidine kinase [K10125; EC 2.7.13.3]
- JL100_032115: sensor histidine kinase [K10125; EC 2.7.13.3]
- JL100_008655: sigma-54 dependent transcriptional regulator [K10126]
- JL100_032110: sigma-54 dependent transcriptional regulator [K10126]
- JL100_008650: dicarboxylate/amino acid:cation symporter [K11103]
- JL100_032170: dicarboxylate/amino acid:cation symporter [K11103]
- rpoN (JL100_005185): RNA polymerase factor sigma-54 [K03092]
- JL100_020160: nickel-dependent hydrogenase large subunit [K23549; EC 1.12.99.6]
- JL100_020120: hydrogenase small subunit [K06282; EC 1.12.99.6]
- JL100_020125: nickel-dependent hydrogenase large subunit [K06281; EC 1.12.99.6]
- cybH (JL100_020130): Ni/Fe-hydrogenase, b-type cytochrome subunit [K03620]
- JL100_006370: protein-glutamate O-methyltransferase [K00575; EC 2.1.1.80]
- JL100_013475: protein-glutamate O-methyltransferase CheR [K00575; EC 2.1.1.80]
- JL100_021900: PAS domain S-box protein [K00575; EC 2.1.1.80]
- JL100_024720: protein-glutamate O-methyltransferase [K00575; EC 2.1.1.80]
- JL100_001495: methyl-accepting chemotaxis protein [K03406]
- JL100_001690: methyl-accepting chemotaxis protein [K03406]
- JL100_002205: methyl-accepting chemotaxis protein [K03406]
- JL100_002330: methyl-accepting chemotaxis protein [K03406]
- JL100_002400: methyl-accepting chemotaxis protein [K03406]
- JL100_002975: methyl-accepting chemotaxis protein [K03406]
- JL100_005335: methyl-accepting chemotaxis protein [K03406]
- JL100_005460: methyl-accepting chemotaxis protein [K03406]
- JL100_005640: cache domain-containing protein [K03406]
- JL100_006365: methyl-accepting chemotaxis protein [K03406]
- JL100_006385: methyl-accepting chemotaxis protein [K03406]
- JL100_006780: methyl-accepting chemotaxis protein [K03406]
- JL100_007160: methyl-accepting chemotaxis protein [K03406]
- JL100_007435: methyl-accepting chemotaxis protein [K03406]
- JL100_008030: methyl-accepting chemotaxis protein [K03406]
- JL100_008125: bacteriohemerythrin [K03406]
- JL100_009695: methyl-accepting chemotaxis protein [K03406]
- JL100_009800: methyl-accepting chemotaxis protein [K03406]
- JL100_012970: methyl-accepting chemotaxis protein [K03406]
- JL100_013455: methyl-accepting chemotaxis protein [K03406]
- JL100_014800: methyl-accepting chemotaxis protein [K03406]
- JL100_016065: cache domain-containing protein [K03406]
- JL100_019270: globin-coupled sensor protein [K03406]
- JL100_019730: methyl-accepting chemotaxis protein [K03406]
- JL100_023535: methyl-accepting chemotaxis protein [K03406]
- JL100_024615: methyl-accepting chemotaxis protein [K03406]
- JL100_025220: methyl-accepting chemotaxis protein [K03406]
- JL100_026125: methyl-accepting chemotaxis protein [K03406]
- JL100_028170: methyl-accepting chemotaxis protein [K03406]
- JL100_031130: methyl-accepting chemotaxis protein [K03406]
- JL100_033600: methyl-accepting chemotaxis protein [K03406]
- JL100_035490: methyl-accepting chemotaxis protein [K03406]
- JL100_035955: methyl-accepting chemotaxis protein [K03406]
- JL100_033655: methyl-accepting chemotaxis protein [K03776]
- JL100_006360: chemotaxis protein CheW [K03408]
- JL100_013460: chemotaxis protein CheW [K03408]
- JL100_024735: chemotaxis protein CheW [K03408]
- JL100_006355: chemotaxis protein CheA [K03407; EC 2.7.13.3]
- JL100_013485: chemotaxis protein CheA [K03407; EC 2.7.13.3]
- JL100_024740: chemotaxis protein CheW [K03407; EC 2.7.13.3]
- JL100_003325: response regulator [K03413]
- JL100_006350: response regulator [K03413]
- JL100_008275: chemotaxis response regulator CheY [K03413]
- JL100_013480: response regulator [K03413]
- JL100_024730: response regulator [K03413]
- JL100_026485: response regulator [K03413]
- JL100_006380: chemotaxis response regulator protein-glutamate methylesterase [K03412; EC 3.1.1.61, 3.5.1.44]
- cheB (JL100_013465): chemotaxis-specific protein-glutamate methyltransferase CheB [K03412; EC 3.1.1.61, 3.5.1.44]
- JL100_021890: chemotaxis protein CheB [K03412; EC 3.1.1.61, 3.5.1.44]
- JL100_021895: chemotaxis protein CheB [K03412; EC 3.1.1.61, 3.5.1.44]
- JL100_024725: chemotaxis response regulator protein-glutamate methylesterase [K03412; EC 3.1.1.61, 3.5.1.44]
- JL100_002000: GAF domain-containing protein [K11354; EC 2.7.13.3]
- JL100_002850: GAF domain-containing protein [K11354; EC 2.7.13.3]
- JL100_001655: PAS domain S-box protein [K07716; EC 2.7.13.3]
- JL100_006880: PleD family two-component system response regulator [K02488; EC 2.7.7.65]
- JL100_006875: response regulator [K11443]
- JL100_017175: response regulator [K11443]
- JL100_024350: PAS domain S-box protein [K13587; EC 2.7.13.3]
- JL100_024745: hypothetical protein [K13588]
- JL100_024715: response regulator transcription factor [K13584]
- dctP (JL100_001660): TRAP transporter substrate-binding protein DctP [K11688]
- JL100_002500: TRAP transporter substrate-binding protein [K11688]
- dctP (JL100_004290): TRAP transporter substrate-binding protein DctP [K11688]
- JL100_012850: TRAP transporter substrate-binding protein [K11688]
- JL100_014805: DctP family TRAP transporter solute-binding subunit [K11688]
- JL100_015820: TRAP transporter substrate-binding protein [K11688]
- JL100_018280: DctP family TRAP transporter solute-binding subunit [K11688]
- JL100_018305: TRAP transporter substrate-binding protein [K11688]
- dctP (JL100_018320): TRAP transporter substrate-binding protein DctP [K11688]
- JL100_018385: TRAP transporter substrate-binding protein [K11688]
- JL100_018985: C4-dicarboxylate TRAP transporter substrate-binding protein [K11688]
- dctP (JL100_019105): TRAP transporter substrate-binding protein DctP [K11688]
- JL100_019365: TRAP transporter substrate-binding protein [K11688]
- JL100_019555: TRAP transporter substrate-binding protein [K11688]
- JL100_020975: TRAP transporter substrate-binding protein [K11688]
- JL100_022815: TRAP transporter substrate-binding protein [K11688]
- JL100_025040: TRAP transporter substrate-binding protein [K11688]
- JL100_025850: C4-dicarboxylate TRAP transporter substrate-binding protein [K11688]
- JL100_026915: TRAP transporter substrate-binding protein [K11688]
- dctP (JL100_030135): TRAP transporter substrate-binding protein DctP [K11688]
- JL100_030565: TRAP transporter substrate-binding protein [K11688]
- dctP (JL100_031235): TRAP transporter substrate-binding protein DctP [K11688]
- JL100_031375: TRAP transporter substrate-binding protein [K11688]
- JL100_031410: TRAP transporter substrate-binding protein [K11688]
- JL100_031545: TRAP transporter substrate-binding protein [K11688]
- JL100_031780: TRAP transporter substrate-binding protein [K11688]
- JL100_031855: TRAP transporter substrate-binding protein [K11688]
- JL100_031915: DctP family TRAP transporter solute-binding subunit [K11688]
- JL100_034230: sialic acid TRAP transporter substrate-binding protein SiaP [K11688]
- JL100_034595: DctP family TRAP transporter solute-binding subunit [K11688]
- JL100_035925: TRAP transporter substrate-binding protein [K11688]
- JL100_002505: TRAP transporter small permease [K11689]
- JL100_004295: TRAP transporter small permease subunit [K11689]
- JL100_007915: TRAP transporter small permease subunit [K11689]
- JL100_012855: TRAP transporter small permease subunit [K11689]
- JL100_015825: TRAP transporter small permease [K11689]
- JL100_018285: TRAP transporter small permease [K11689]
- JL100_018325: TRAP transporter small permease subunit [K11689]
- JL100_018375: TRAP transporter small permease [K11689]
- JL100_018980: TRAP transporter small permease [K11689]
- JL100_019100: TRAP transporter small permease [K11689]
- JL100_019360: TRAP transporter small permease [K11689]
- JL100_019550: TRAP transporter small permease [K11689]
- JL100_022820: TRAP transporter small permease [K11689]
- JL100_025035: TRAP transporter small permease [K11689]
- JL100_025845: TRAP transporter small permease [K11689]
- JL100_026920: TRAP transporter small permease [K11689]
- JL100_030130: TRAP transporter small permease [K11689]
- JL100_030570: TRAP transporter small permease [K11689]
- JL100_031225: TRAP transporter small permease subunit [K11689]
- JL100_031405: TRAP transporter small permease [K11689]
- JL100_031540: TRAP transporter small permease [K11689]
- JL100_031775: TRAP transporter small permease [K11689]
- JL100_031850: TRAP transporter small permease [K11689]
- JL100_034235: TRAP transporter small permease [K11689]
- JL100_034585: TRAP transporter small permease subunit [K11689]
- JL100_002510: TRAP transporter large permease [K11690]
- JL100_004300: TRAP transporter large permease [K11690]
- JL100_007920: TRAP transporter large permease subunit [K11690]
- JL100_012860: TRAP transporter large permease subunit [K11690]
- JL100_015830: TRAP transporter large permease [K11690]
- JL100_018290: TRAP transporter large permease [K11690]
- JL100_018330: TRAP transporter large permease subunit [K11690]
- JL100_018380: TRAP transporter large permease subunit [K11690]
- JL100_018975: TRAP transporter large permease [K11690]
- JL100_019095: TRAP transporter large permease subunit [K11690]
- JL100_019355: TRAP transporter large permease subunit [K11690]
- JL100_019545: TRAP transporter large permease [K11690]
- JL100_022825: TRAP transporter large permease [K11690]
- JL100_025030: TRAP transporter large permease subunit [K11690]
- JL100_025840: TRAP transporter large permease [K11690]
- JL100_026925: TRAP transporter large permease [K11690]
- JL100_030125: TRAP transporter large permease [K11690]
- JL100_030575: TRAP transporter large permease subunit [K11690]
- JL100_031230: TRAP transporter large permease subunit [K11690]
- JL100_031400: TRAP transporter large permease subunit [K11690]
- JL100_031535: TRAP transporter large permease [K11690]
- JL100_031770: TRAP transporter large permease [K11690]
- JL100_031845: TRAP transporter large permease [K11690]
- JL100_034240: TRAP transporter large permease [K11690]
- JL100_034590: TRAP transporter large permease [K11690]
- JL100_019560: PAS domain S-box protein [K14986; EC 2.7.13.3]
- JL100_019565: response regulator [K14987]
- JL100_024675: sigma-54 dependent transcriptional regulator [K10943]
- JL100_024230: response regulator [K10715; EC 2.7.13.3]
- JL100_011510: response regulator [K13815]
- JL100_017065: response regulator [K13815]
- JL100_004800: Crp/Fnr family transcriptional regulator [K10914]
- JL100_009835: Crp/Fnr family transcriptional regulator [K10914]
- JL100_017365: Crp/Fnr family transcriptional regulator [K10914]
- JL100_002770: crotonase/enoyl-CoA hydratase family protein [K13816]
- JL100_003000: ActS/PrrB/RegB family redox-sensitive histidine kinase [K15011; EC 2.7.13.3]
- JL100_003005: ActR/PrrA/RegA family redox response regulator transcription factor [K15012]
- pufM (JL100_008950): photosynthetic reaction center subunit M [K08929]
- pufL (JL100_008945): photosynthetic reaction center subunit L [K08928]
- JL100_008940: light-harvesting protein [K08926]
- JL100_008935: light-harvesting protein [K08927]
- puhA (JL100_009010): photosynthetic reaction center subunit H [K13991]
- petA (JL100_004405): ubiquinol-cytochrome c reductase iron-sulfur subunit [K00411; EC 7.1.1.8]
- JL100_004410: cytochrome b/b6 [K00412]
- JL100_004415: cytochrome c1 [K00413]
- JL100_001060: cache domain-containing protein [K08738]
- JL100_001325: cytochrome c family protein [K08738]
- JL100_002145: c-type cytochrome [K08738]
- JL100_005275: cytochrome c family protein [K08738]
- JL100_024925: cytochrome c family protein [K08738]
- JL100_027945: cytochrome c family protein [K08738]
- JL100_028155: c-type cytochrome [K08738]
- JL100_029155: c-type cytochrome [K08738]
- JL100_032455: cytochrome c family protein [K08738]
- ccoN (JL100_000225): cytochrome-c oxidase, cbb3-type subunit I [K00404; EC 7.1.1.9]
- ccoO (JL100_000230): cytochrome-c oxidase, cbb3-type subunit II [K00405]
- JL100_000235: cbb3-type cytochrome c oxidase subunit 3 [K00407]
- ccoP (JL100_000240): cytochrome-c oxidase, cbb3-type subunit III [K00406]
- JL100_005050: cytochrome ubiquinol oxidase subunit I [K00425; EC 7.1.1.7]
- cydB (JL100_005045): cytochrome d ubiquinol oxidase subunit II [K00426; EC 7.1.1.7]
- cydB (JL100_032145): cytochrome d ubiquinol oxidase subunit II [K00426; EC 7.1.1.7]
- JL100_012065: TolC family outer membrane protein [K12340]
- JL100_012470: TolC family protein [K12340]
- JL100_012475: TolC family protein [K12340]
- JL100_012480: TolC family protein [K12340]
- JL100_007365: polysaccharide export protein [K01991]
- JL100_023860: polysaccharide export protein [K01991]
- JL100_029290: low molecular weight phosphotyrosine protein phosphatase [K25307; EC 3.1.3.48]
- wecB (JL100_004870): UDP-N-acetylglucosamine 2-epimerase (non-hydrolyzing) [K01791; EC 5.1.3.14]
- wecC (JL100_004875): UDP-N-acetyl-D-mannosamine dehydrogenase [K02472; EC 1.1.1.336]
- JL100_024640: nucleotide sugar dehydrogenase [K02472; EC 1.1.1.336]
- JL100_015645: FecR domain-containing protein [K07165]
- JL100_006785: hypothetical protein [K20973; EC 2.7.13.3]
- JL100_005315: PAS-domain containing protein [K20975; EC 2.7.13.3]
- JL100_010370: PAS domain-containing protein [K20975; EC 2.7.13.3]
- JL100_033910: PAS domain-containing protein [K20975; EC 2.7.13.3]
